Carbohydrate metabolism > starch metabolism > degradation > maltose metabolism
Malus domestica, MapMan bin assignment (PLAZA 5.0)

Identifier: 3.2.3.5
Parent bin: Carbohydrate metabolism > starch metabolism > degradation
Child terms with annotated genes: Carbohydrate metabolism > starch metabolism > degradation > maltose metabolism > cytosolic glucanotransferase (DPE2) (1); Carbohydrate metabolism > starch metabolism > degradation > maltose metabolism > cytosolic alpha-glucan phosphorylase (4)

Carbohydrate metabolism > starch metabolism > degradation > maltose metabolism > cytosolic glucanotransferase (DPE2) (1):
- MD00G1025200

Carbohydrate metabolism > starch metabolism > degradation > maltose metabolism > cytosolic alpha-glucan phosphorylase (4):
- MD03G1077800
- MD05G1167500
- MD10G1289300
- MD11G1082200
